AMP biosynthesis via salvage pathway in Pseudidiomarina donghaiensis

Class: Purine metabolism. Proteins placed by automatic annotation (unreviewed entries).

Sub-pathway: AMP from ADP
Step 1 of 1: adenylate kinase (EC 2.7.4.3). Genes: adk (CWE24_03735, A0A432XLN6)
  AMP + ATP = 2 ADP [RHEA:12973]

Sub-pathway: AMP from adenine
Step 1 of 1: adenine phosphoribosyltransferase (EC 2.4.2.7). Genes: apt (CWE24_03710, A0A432XLL8)
  AMP + diphosphate = 5-phospho-alpha-D-ribose 1-diphosphate + adenine [RHEA:16609]
